A KEGG organism pathway
Organism: Salvia splendens (scarlet sage) (Eukaryotes > Plants > Eudicots > Mint family)
Genes are placed on KEGG's reference pathway by orthology. The organism may not use every step.

## Reactions
  Phosphatidylcholine <=> Arachidonate. Phosphatidylcholine + H2O <=> 1-Acyl-sn-glycero-3-phosphocholine + Arachidonate (R01317, EC 3.1.1.4). Catalysed by secretory phospholipase A2: 121779565, 121780922, 121783492, 121787954; TAG lipase / steryl ester hydrolase / phospholipase A2 / LPA acyltransferase: 121749697, 121753038, 121753082.
  Prostaglandin H2 <=> Prostaglandin E2 (R02265, EC 5.3.99.3). Catalysed by microsomal prostaglandin-E synthase 2: 121801799, 121807690.
  Prostaglandin E2 => Prostaglandin F2alpha. Prostaglandin F2alpha + NADP+ <=> Prostaglandin E2 + NADPH + H+ (R02581, EC 1.1.1.184, 1.1.1.189). Catalysed by carbonyl reductase 1: 121740804, 121746225, 121774579, 121774683, 121776992, 121779618, 121781911, 121788314, 121805066.
  Leukotriene A4 => Leukotriene B4. Leukotriene A4 + H2O <=> Leukotriene B4 (R03057, EC 3.3.2.6). Catalysed by leukotriene-A4 hydrolase: 121742597, 121743008.
  Leukotriene C4 => Leukotriene D4. Leukotriene C4 + H2O <=> Leukotriene D4 + L-Glutamate (R09875, EC 3.4.19.14). Catalysed by gamma-glutamyltranspeptidase / glutathione hydrolase / leukotriene-C4 hydrolase: 121773803, 121776512, 121800077.

This pathway is Arachidonic acid metabolism - Salvia splendens (scarlet sage).
KEGG pathway sspl00590
Class: Metabolism > Lipid metabolism
